EMBL GEMs Ferrovum myxofaciens P3G: Arginine and proline metabolism
Organism: Ferrovum myxofaciens P3G
18 reactions and 15 genes.
The model file names no subsystems; reactions are grouped by the subsystem or pathway that their identifiers have in BiGG, VMH, KEGG or MetaCyc, so a group may be only a fragment of its pathway.

1. 4-aminobutyrate transaminase (ABTA), EC 2.6.1.19
   4-Aminobutanoate + 2-Oxoglutarate → L-Glutamate + Succinic semialdehyde  (cytosol)
   Genes: HO274_RS10305 [WP_031595980_1]

2. N-acetylglutamate synthase (ACGS), EC 2.3.1.1
   Acetyl-CoA + L-Glutamate → N-Acetyl-L-glutamate + CoA + H+  (cytosol)
   Genes: argA [WP_031595873_1] or WP_031597776.1

3. Acetylglutamate kinase (ACGK), EC 2.7.2.8
   N-Acetyl-L-glutamate + ATP → N-Acetyl-L-glutamyl 5-phosphate + ADP  (cytosol)
   Genes: argB [WP_031595570_1]

4. N-acetyl-g-glutamyl-phosphate reductase (AGPR), EC 1.2.1.38
   N-Acetyl-L-glutamate 5-semialdehyde + NADP+ + Phosphate ⇌ N-Acetyl-L-glutamyl 5-phosphate + H+ + NADPH  (cytosol)
   Genes: WP_031595587.1

5. Acetylornithine transaminase (ACOTA), EC 2.6.1.11
   N2-Acetyl-L-ornithine + 2-Oxoglutarate ⇌ N-Acetyl-L-glutamate 5-semialdehyde + L-Glutamate  (cytosol)
   Genes: HO274_RS10305 [WP_031595980_1]

6. Glutamate 5-kinase (GLU5K), EC 2.7.2.11
   ATP + L-Glutamate → ADP + L-Glutamate 5-phosphate  (cytosol)
   Genes: proB [WP_031595405_1]

7. Glutamate-5-semialdehyde dehydrogenase (G5SD), EC 1.2.1.41
   L-Glutamate 5-phosphate + H+ + NADPH → L-Glutamate 5-semialdehyde + NADP+ + Phosphate  (cytosol)
   Genes: WP_031595709.1

8. L-glutamate 5-semialdehyde dehydratase (spontaneous) (G5SADs)
   L-Glutamate 5-semialdehyde → 1-Pyrroline-5-carboxylate + H+ + H2O  (cytosol)
   Genes: none (spontaneous)

9. Pyrroline-5-carboxylate reductase (P5CR), EC 1.5.1.2
   1-Pyrroline-5-carboxylate + 2 H+ + NADPH → NADP+ + L-Proline  (cytosol)
   Genes: WP_031595698.1

10. Gamma-hydroxybutyrate dehydrogenase (NADH) (GHBDHx), EC 1.1.1.61
   H+ + NADH + Succinic semialdehyde ⇌ Gamma-hydroxybutyrate + NAD+  (cytosol)
   Genes: HO274_RS08200 [WP_051862149_1]

11. Acetylornithine deacetylase (ACODA), EC 3.5.1.16
   N2-Acetyl-L-ornithine + H2O → Acetate + Ornithine  (cytosol)

12. Ornithine carbamoyltransferase (OCBT), EC 2.1.3.3
   Carbamoyl phosphate + Ornithine ⇌ L-Citrulline + H+ + Phosphate  (cytosol)
   Genes: argF [WP_031595979_1]

13. Argininosuccinate synthase (ARGSS), EC 6.3.4.5
   L-Aspartate + ATP + L-Citrulline → AMP + N(omega)-(L-Arginino)succinate + H+ + Diphosphate  (cytosol)
   Genes: HO274_RS10315 [WP_031595978_1]

14. Argininosuccinate lyase (ARGSL), EC 4.3.2.1
   N(omega)-(L-Arginino)succinate ⇌ L-Arginine + Fumarate  (cytosol)
   Genes: WP_031596561.1

15. Arginine decarboxylase (ARGDC), EC 4.1.1.19
   L-Arginine + H+ → Agmatine + CO2  (cytosol)
   Genes: HO274_RS00855 [WP_031595221_1]

16. Agmatinase (AGMT), EC 3.5.3.11
   Agmatine + H2O → Putrescine + Urea  (cytosol)

17. Putrescine Transaminase (PTRCTA), EC 2.6.1.82
   2-Oxoglutarate + Putrescine → 4-Aminobutanal + L-Glutamate  (cytosol)

18. Carbamoyl-phosphate synthase (glutamine-hydrolysing) (CBPS), EC 6.3.5.5
   2 ATP + L-Glutamine + H2O + Bicarbonate → 2 ADP + Carbamoyl phosphate + L-Glutamate + 2 H+ + Phosphate  (cytosol)
   Genes: carB [WP_031595533_1] or WP_031595534.1 or (carB [WP_031595533_1] and WP_031595534.1)